DNA Replication Pre-Initiation

Organism: Schizosaccharomyces pombe
Source: Reactome R-SPO-69002

Inferred computationally, by protein orthology, from the curated human pathway; names of forms and residue numbers follow that pathway's proteins.

Parent pathway: DNA Replication
Contains the pathways:
- Assembly of the pre-replicative complex (followed by: Activation of the pre-replicative complex)
- Activation of the pre-replicative complex

Participating genes (sub-pathways included) (32): cdc18, cdc2, cdt1, cut15, dpb2, dpb3, dpb4, him1, hsk1, imp1, kap95, mcm10, mcm2, mcm3, mcm4, mcm5, mcm6, mcm7, orc1, orc2, orc3, orc4, orc5, orc6, pol1, pol2, sna41, spb70, spp1, spp2, ssb2, ssb3